Fatty acid beta-oxidation in Arthrobacter oryzae

Class: Lipid metabolism. Proteins placed by automatic annotation (unreviewed entries).

Member: 3-hydroxyacyl-CoA dehydrogenase (EC 1.1.1.35). Genes: D7003_05375 (A0A3N0C549)
  a (3S)-3-hydroxyacyl-CoA + NAD(+) = a 3-oxoacyl-CoA + NADH + H(+) [RHEA:22432]
